DCLK1
Organism: Homo sapiens
Evidence: text mining, prediction, high-throughput screens or automatic expansion of pathway diagrams; not curated as such by hand
Identifier: O15075
Protein name: Serine/threonine-protein kinase DCLK1

Text-mined or predicted regulation:
1. CDK2 (Cyclin-dependent kinase 2) acts on DCLK1 [NetworKIN; PMID 17570479]
2. CSNK1G2 (Casein kinase I isoform gamma-2) acts on DCLK1 [NetworKIN; PMID 17570479]
3. GSK3B (Glycogen synthase kinase-3 beta) acts on DCLK1 [NetworKIN; PMID 17570479]
4. MAPK8 (Mitogen-activated protein kinase 8) acts on DCLK1 [NetworKIN; PMID 17570479]
5. PRKACB (cAMP-dependent protein kinase catalytic subunit beta) acts on DCLK1 [NetworKIN; PMID 17570479]
6. RPS6KA3 (Ribosomal protein S6 kinase alpha-3) acts on DCLK1 [NetworKIN; PMID 17570479]
7. AR (Androgen receptor) regulates transcription of DCLK1 [HTRIdb, ReMap, DoRothEA confidence D; PMID 20610535]
8. NFKB1 complex induces transcription of DCLK1 [ExTRI; PMID 18230685]
9. NFKB1+NFKB2 complex induces transcription of DCLK1 [ExTRI; PMID 18230685]
10. NFKB1+REL complex induces transcription of DCLK1 [ExTRI; PMID 18230685]
11. NFKB1+RELA complex induces transcription of DCLK1 [ExTRI; PMID 18230685]
12. NFKB1+RELB complex induces transcription of DCLK1 [ExTRI; PMID 18230685]
13. NFKB2 complex induces transcription of DCLK1 [ExTRI; PMID 18230685]
14. NFKB2+REL complex induces transcription of DCLK1 [ExTRI; PMID 18230685]
15. NFKB2+RELA complex induces transcription of DCLK1 [ExTRI; PMID 18230685]
16. NFKB2+RELB complex induces transcription of DCLK1 [ExTRI; PMID 18230685]
17. REL complex induces transcription of DCLK1 [ExTRI; PMID 18230685]
18. RELA complex induces transcription of DCLK1 [ExTRI; PMID 18230685]
19. RELA+RELB complex induces transcription of DCLK1 [ExTRI; PMID 18230685]
20. RELB complex induces transcription of DCLK1 [ExTRI; PMID 18230685]
21. REL+RELA complex induces transcription of DCLK1 [ExTRI; PMID 18230685]
22. REL+RELB complex induces transcription of DCLK1 [ExTRI; PMID 18230685]
23. TP53 (Cellular tumor antigen p53) induces transcription of DCLK1 [ExTRI; PMID 20856855]
24. Transcription factors without a cited paper, each regulates transcription of DCLK1: AHR, ARNT, EOMES, ESR2, NANOG, NCOA2, NCOA3, PBX3, PDX1, POU4F2, POU5F1, RUNX2, SMAD4, SOX2, TEAD4 [ReMap, DoRothEA confidence D]; CEBPA, E2F1, ESR1, GATA2, MITF, PRDM14, RUNX1, STAT1, TFAP2C [PAZAR, DoRothEA confidence D]; CTCF [ENCODE-distal, PAZAR, DoRothEA confidence D]; E2F2 [RegNetwork, TRED, DoRothEA confidence D]; EP300 [ENCODE-distal]; FOXA1, GATA3 [PAZAR, ReMap, DoRothEA confidence B]; OTX2 [JASPAR, ReMap, DoRothEA confidence C]; SIX2, TWIST1 [ARACNe-GTEx, ReMap, DoRothEA confidence C]
25. Phosphorylation at Ser305 by PRKACB [KEA; PMID 17570479]
26. Phosphorylation at Ser307 by CDK2 [KEA; PMID 17570479]; RPS6KA3 [KEA; PMID 17570479]
27. Phosphorylation at Ser352 by RPS6KA3 [KEA; PMID 17570479]
28. Phosphorylation at Ser738 by CSNK1G2 [KEA; PMID 17570479]